One subsystem of Path2Models BMID000000140280, a genome-scale metabolic model of Mycobacterium intracellulare MOTT-64: 3 reactions and 23 genes.
The model assigns no subsystems; reactions are grouped by the KEGG pathway of their KEGG reaction, so a group may be only a fragment of its pathway. Arrows are two-way because the pipeline did not curate directions.

1. (S)-3-hydroxyacyl-CoA:NAD+ oxidoreductase, EC 1.1.1.157, 1.1.1.35
   H(+) + NADH(2-) + 3-oxoadipyl-CoA(5-) <-> 3-hydroxyadipyl-CoA + NAD(+)  (intracellular)
   Genes: OCQ_RS22815 or OCQ_RS04275

2. (3S)-3-hydroxyacyl-CoA hydro-lyase, EC 4.2.1.17
   H2O + 2,3-didehydroadipoyl-CoA <-> 3-hydroxyadipyl-CoA  (intracellular)
   Genes: OCQ_RS01245 or echA20 or OCQ_RS02800 or OCQ_RS02915 or OCQ_RS04510 or OCQ_RS04790 or OCQ_RS05440 or OCQ_RS05445 or OCQ_RS05895 or OCQ_RS08930 or OCQ_RS14275 or OCQ_RS15670 or OCQ_RS17155 or OCQ_RS17715 or OCQ_RS18770 or OCQ_RS21940 or OCQ_RS21950 or OCQ_RS22135 or OCQ_RS22880 or OCQ_RS24210 or OCQ_RS04275

3. R06943, EC 1.3.99.-
   FAD + cis-3,4-dehydroadipyl-CoA <-> FADH2 + 2,3-didehydroadipoyl-CoA  (intracellular)
   Genes: OCQ_RS06915

Genes: OCQ_RS01245, echA20, OCQ_RS02800, OCQ_RS02915, OCQ_RS04510, OCQ_RS04790, OCQ_RS05440, OCQ_RS05445, OCQ_RS05895, OCQ_RS08930, OCQ_RS14275, OCQ_RS15670, OCQ_RS17155, OCQ_RS17715, OCQ_RS18770, OCQ_RS21940, OCQ_RS21950, OCQ_RS22135, OCQ_RS22880, OCQ_RS24210, OCQ_RS04275, OCQ_RS22815, OCQ_RS06915

Subsystem: Caprolactam degradation